Carnitine metabolism in Zestomonas carbonaria

Class: Amine and polyamine metabolism. Proteins placed by automatic annotation (unreviewed entries).

Member: carnitine 3-dehydrogenase (EC 1.1.1.108). Genes: lcdH_2 (PSEWESI4_00201, A0A7U7I8I5)
  carnitine + NAD(+) = 3-dehydrocarnitine + NADH + H(+) [RHEA:19265]
